Pyridoxal 5'-phosphate biosynthesis in Enteractinococcus coprophilus

Class: Cofactor biosynthesis. Proteins placed by automatic annotation (unreviewed entries).

Member: pyridoxal 5'-phosphate synthase (glutamine hydrolyzing) (EC 4.3.3.6). Genes: pdxS (FB556_2249, A0A543AGN5)
  aldehydo-D-ribose 5-phosphate + D-glyceraldehyde 3-phosphate + L-glutamine = pyridoxal 5'-phosphate + L-glutamate + phosphate + 3 H2O + H(+) [RHEA:31507]
